Glycogen biosynthesis in Thermochromatium tepidum ATCC 43061

Class: Glycan biosynthesis. Proteins placed by automatic annotation (unreviewed entries).

Member: glucose-1-phosphate adenylyltransferase (EC 2.7.7.27). Genes: glgC (E6P07_10180, A0A6I6E0C1), glgC (E6P07_08945, A0A6I6EFV4)
  alpha-D-glucose 1-phosphate + ATP + H(+) = ADP-alpha-D-glucose + diphosphate [RHEA:12120]
Member: starch synthase (EC 2.4.1.21). Genes: glgA (E6P07_07915, A0A6I6E8C5), glgA (E6P07_00950, A0A6I6EE68), glgA (E6P07_02090, A0A6I6EET6)
  [(1->4)-alpha-D-glucosyl](n) + ADP-alpha-D-glucose = [(1->4)-alpha-D-glucosyl](n+1) + ADP + H(+) [RHEA:18189]
Other members. Genes: glgB (E6P07_10185, A0A6I6E2Z9)
